CTP biosynthesis via de novo pathway in Pseudorhodobacter antarcticus

Class: Pyrimidine metabolism. Proteins placed by automatic annotation (unreviewed entries).

Sub-pathway: UDP from UMP (UMPK route)
Step 1 of 1: UMP kinase (EC 2.7.4.22). Genes: pyrH (SAMN05216227_1007105, A0A1H8DRB6)
  UMP + ATP = UDP + ADP [RHEA:24400]

Sub-pathway: CTP from UDP
Step 2 of 2: CTP synthase (glutamine hydrolyzing) (EC 6.3.4.2). Genes: pyrG (SAMN05216227_101489, A0A1H8GRA7)
  UTP + L-glutamine + ATP + H2O = CTP + L-glutamate + ADP + phosphate + 2 H(+) [RHEA:26426]
  UTP + NH4(+) + ATP = CTP + ADP + phosphate + 2 H(+) [RHEA:16597]
  L-glutamine + H2O = L-glutamate + NH4(+) [RHEA:15889]
